Fructose and mannose metabolism in Paenibacillus tuaregi DSM 102801
Subsystem of AGORA2 Paenibacillus tuaregi DSM 102801, a genome-scale metabolic model of Paenibacillus tuaregi DSM 102801, version 2.01. It holds 7 reactions and 10 genes.
Reactions are grouped by the subsystem they have in other AGORA2 strains.

reaction | equation | compartment | EC | gene rule | PMID
D-Fructose 1-Phosphate D-Glyceraldehyde-3-Phosphate-Lyase | D-Fructose 1-phosphate <=> Dihydroxyacetone phosphate + D-Glyceraldehyde | cytoplasm | 4.1.2.13 | BN6628_RS00670 | -
mannitol-1-phosphate 5-dehydrogenase | D-Mannitol 1-phosphate + NAD+ <=> D-Fructose 6-phosphate + H+ + NADH | cytoplasm | 1.1.1.17 | BN6628_RS22955 | -
Mannose-6-Phosphate Isomerase | D-Mannose 6-phosphate <=> D-Fructose 6-phosphate | cytoplasm | 5.3.1.8 | BN6628_RS09010 | -
Mannose-1-Phosphate Guanylyltransferase (GDP) | GDP + H+ + D-Mannose 1-phosphate => GDP-alpha-D-mannose(2-) + phosphate | cytoplasm | 2.7.7.22 | BN6628_RS03120 | -
Alpha-galactosidase (EC 3.2.1.22) | H2O + mannotriose (beta-1,4) <=> D-Galactose + Melibiose | cytoplasm | 3.2.1.22 | BN6628_RS05175 or BN6628_RS04280 or BN6628_RS01290 | -
xylose isomerase | D-glucose <=> D-Fructose | cytoplasm | 5.3.1.5 | BN6628_RS07570 | -
Hexokinase (D-Fructose:ATP) | ATP + D-Fructose => ADP + D-Fructose 6-phosphate + H+ | cytoplasm | 2.7.1.1, 2.7.1.4 | BN6628_RS04705 or BN6628_RS01620 | -